Glycine and Serine Metabolism in Skermanella aerolata KACC 11604 5416T 32
Subsystem of EMBL GEMs Skermanella aerolata KACC 11604 5416T 32, a genome-scale metabolic model of Skermanella aerolata KACC 11604 5416T 32. It holds 10 reactions and 18 genes.
The model file names no subsystems; reactions are grouped by the subsystem or pathway that their identifiers have in BiGG, VMH, KEGG or MetaCyc, so a group may be only a fragment of its pathway.

- L-Alanine + Glyoxylate <=> Glycine + Pyruvate in the cytosol. Alanine glyoxylate aminotransferase  irreversible (EC 2.6.1.44), encoded by WP_084720665.1.
- L-Serine + 5,6,7,8-Tetrahydrofolate <=> Glycine + H2O + 5,10-Methylenetetrahydrofolate in the cytosol. Glycine hydroxymethyltransferase, reversible (EC 2.1.2.1), encoded by WP_044434931.1 or WP_044436148.1.
- NADP+ + D-Serine <=> 2-Aminomalonate semialdehyde + H+ + NADPH in the cytosol. D-serine dehydrogenase, encoded by WP_044432072.1.
- NADP+ + L-Serine <=> 2-Aminomalonate semialdehyde + H+ + NADPH in the cytosol. L-serine dehydrogenase (EC 1.1.1.276), encoded by WP_044432072.1.
- ATP + (R)-Glycerate => D-Glycerate 2-phosphate + ADP + H+ in the cytosol. Glycerate kinase (EC 2.7.1.31), encoded by WP_044431105.1.
- 3-Phospho-D-glycerate + NAD+ => 3-Phosphohydroxypyruvate + H+ + NADH in the cytosol. Phosphoglycerate dehydrogenase (EC 1.1.1.95), encoded by WP_044425824.1 or WP_044426100.1 or WP_044426919.1 or WP_044431143.1 or WP_052830901.1.
- 3-Phosphohydroxypyruvate + L-Glutamate => 2-Oxoglutarate + O-Phospho-L-serine in the cytosol. Phosphoserine transaminase (EC 2.6.1.52), encoded by WP_044431144.1.
- H2O + O-Phospho-L-serine => Phosphate + L-Serine in the cytosol. Phosphoserine phosphatase (L-serine) (EC 3.1.3.3), encoded by WP_044427392.1 or WP_044429021.1.
- L-Serine => Ammonium + Pyruvate in the cytosol. L-serine deaminase (EC 4.3.1.19), encoded by WP_044432428.1 or WP_044436146.1 or WP_044436761.1.
- NAD+ + L-Threonine => L-2-Amino-3-oxobutanoate + H+ + NADH in the cytosol. L-threonine dehydrogenase (EC 1.1.1.103), encoded by WP_044426661.1 or WP_044434604.1.

Genes: WP_084720665.1, WP_044432072.1, WP_044434931.1, WP_044436148.1, WP_044431105.1, WP_044425824.1, WP_044426100.1, WP_044426919.1, WP_044431143.1, WP_052830901.1, WP_044431144.1, WP_044427392.1, WP_044429021.1, WP_044432428.1, WP_044436146.1, WP_044436761.1, WP_044426661.1, WP_044434604.1